Organism: Juglans regia
Source: PlantRegMap
Method: promoter scan with the factor's binding motif, no further support

Genes with the motif in their promoter (170):
WALNUT_00000239 WALNUT_00000268 WALNUT_00000333 WALNUT_00000385 WALNUT_00000401 WALNUT_00000426 WALNUT_00000889 WALNUT_00000950 WALNUT_00000952 WALNUT_00000956 WALNUT_00001070 WALNUT_00001339 WALNUT_00001466 WALNUT_00001518 WALNUT_00001746 WALNUT_00001789 WALNUT_00001790 WALNUT_00001813 WALNUT_00001944 WALNUT_00002349 WALNUT_00002440 WALNUT_00002481 WALNUT_00002661 WALNUT_00002723 WALNUT_00003048
WALNUT_00003110 WALNUT_00003174 WALNUT_00003229 WALNUT_00003290 WALNUT_00003390 WALNUT_00003406 WALNUT_00003817 WALNUT_00003859 WALNUT_00004660 WALNUT_00004665 WALNUT_00004668 WALNUT_00004773 WALNUT_00005003 WALNUT_00005048 WALNUT_00005051 WALNUT_00005232 WALNUT_00005807 WALNUT_00006090 WALNUT_00006204 WALNUT_00006460 WALNUT_00006485 WALNUT_00006806 WALNUT_00006922 WALNUT_00007102 WALNUT_00007103
WALNUT_00007198 WALNUT_00007494 WALNUT_00007547 WALNUT_00007786 WALNUT_00007963 WALNUT_00008063 WALNUT_00008182 WALNUT_00008320 WALNUT_00008390 WALNUT_00008752 WALNUT_00008780 WALNUT_00008831 WALNUT_00008990 WALNUT_00009038 WALNUT_00009107 WALNUT_00009274 WALNUT_00009388 WALNUT_00009407 WALNUT_00009644 WALNUT_00009808 WALNUT_00010185 WALNUT_00010263 WALNUT_00010890 WALNUT_00011296 WALNUT_00011508
WALNUT_00011731 WALNUT_00011932 WALNUT_00012121 WALNUT_00012360 WALNUT_00012385 WALNUT_00012442 WALNUT_00012619 WALNUT_00012835 WALNUT_00012958 WALNUT_00012981 WALNUT_00013305 WALNUT_00013466 WALNUT_00013886 WALNUT_00013957 WALNUT_00014277 WALNUT_00014847 WALNUT_00015142 WALNUT_00015283 WALNUT_00015403 WALNUT_00015507 WALNUT_00015861 WALNUT_00015970 WALNUT_00016074 WALNUT_00016091 WALNUT_00016247
WALNUT_00016373 WALNUT_00016530 WALNUT_00016675 WALNUT_00017402 WALNUT_00017554 WALNUT_00017561 WALNUT_00017609 WALNUT_00018059 WALNUT_00018145 WALNUT_00018149 WALNUT_00018288 WALNUT_00018312 WALNUT_00018383 WALNUT_00018753 WALNUT_00018896 WALNUT_00019026 WALNUT_00019324 WALNUT_00019392 WALNUT_00019646 WALNUT_00019821 WALNUT_00020178 WALNUT_00020254 WALNUT_00020438 WALNUT_00020476 WALNUT_00020562
WALNUT_00020845 WALNUT_00021007 WALNUT_00021131 WALNUT_00021310 WALNUT_00021410 WALNUT_00021691 WALNUT_00022101 WALNUT_00022247 WALNUT_00022366 WALNUT_00023145 WALNUT_00023269 WALNUT_00023640 WALNUT_00023841 WALNUT_00023983 WALNUT_00024070 WALNUT_00024703 WALNUT_00024718 WALNUT_00024754 WALNUT_00025514 WALNUT_00025749 WALNUT_00025935 WALNUT_00025967 WALNUT_00026361 WALNUT_00026401 WALNUT_00026594
WALNUT_00026624 WALNUT_00026941 WALNUT_00027125 WALNUT_00027285 WALNUT_00027339 WALNUT_00027750 WALNUT_00028018 WALNUT_00028153 WALNUT_00028353 WALNUT_00028575 WALNUT_00029043 WALNUT_00029213 WALNUT_00029474 WALNUT_00029993 WALNUT_00030158 WALNUT_00030380 WALNUT_00030549 WALNUT_00031037 WALNUT_00032125 WALNUT_00032368

Regulon: WALNUT_00025834 targets
